Ubiquinone biosynthesis in Terrihabitans soli

Class: Cofactor biosynthesis. Proteins placed by automatic annotation (unreviewed entries).

Member: 4-hydroxybenzoate polyprenyltransferase (EC 2.5.1.39). Genes: ubiA (IZ6_24100, A0A6S6QVS5)
  all-trans-octaprenyl diphosphate + 4-hydroxybenzoate = 4-hydroxy-3-(all-trans-octaprenyl)benzoate + diphosphate [RHEA:27782]
Member: 2-methoxy-6-polyprenyl-1,4-benzoquinol methylase (EC 2.1.1.201); demethylmenaquinone methyltransferase (EC 2.1.1.163). Genes: ubiE (IZ6_31630, A0A6S6R0B9)
  a 2-methoxy-6-(all-trans-polyprenyl)benzene-1,4-diol + S-adenosyl-L-methionine = a 5-methoxy-2-methyl-3-(all-trans-polyprenyl)benzene-1,4-diol + S-adenosyl-L-homocysteine + H(+) [RHEA:28286]
  a 2-demethylmenaquinol + S-adenosyl-L-methionine = a menaquinol + S-adenosyl-L-homocysteine + H(+) [RHEA:42640]
Member: 3-demethylubiquinol 3-O-methyltransferase (EC 2.1.1.64); 2-polyprenyl-6-hydroxyphenol methylase (EC 2.1.1.222). Genes: ubiG (IZ6_04640, A0A6S6QLH4)
  a 3-demethylubiquinol + S-adenosyl-L-methionine = a ubiquinol + S-adenosyl-L-homocysteine + H(+) [RHEA:44380]
  a 3-(all-trans-polyprenyl)benzene-1,2-diol + S-adenosyl-L-methionine = a 2-methoxy-6-(all-trans-polyprenyl)phenol + S-adenosyl-L-homocysteine + H(+) [RHEA:31411]
Other members. Genes: IZ6_00800 (A0A6S6QNG1), IZ6_16920 (A0A6S6QSN2), aarF (IZ6_31620, A0A6S6QWX9)
